Acetyl-CoA biosynthesis in Pradoshia eiseniae

Class: Metabolic intermediate biosynthesis. Proteins placed by automatic annotation (unreviewed entries).

Sub-pathway: acetyl-CoA from acetate
Step 1 of 2: acetate kinase (EC 2.7.2.1). Genes: ackA (CYL18_13280, A0A2S7MXX7)
  acetate + ATP = acetyl phosphate + ADP [RHEA:11352]
